A KEGG organism pathway
Organism: Photorhabdus akhurstii (Prokaryotes > Bacteria > Enterobacteria > Photorhabdus)
Projected from a reference pathway through KEGG orthologs, so not all of it need apply to this organism.

Reaction sequence 1
1) 3-Phospho-D-glycerate => 3-Phosphonooxypyruvate. 3-Phospho-D-glycerate + NAD+ <=> 3-Phosphonooxypyruvate + NADH + H+ (R01513, EC 1.1.1.95). Catalysed by D-3-phosphoglycerate dehydrogenase / 2-oxoglutarate reductase: B0X70_18190.
2) 3-Phosphonooxypyruvate => O-Phospho-L-serine. O-Phospho-L-serine + 2-Oxoglutarate <=> 3-Phosphonooxypyruvate + L-Glutamate (R04173, EC 2.6.1.52). Catalysed by phosphoserine aminotransferase: B0X70_08425.
3) O-Phospho-L-serine => L-Serine. O-Phospho-L-serine + H2O <=> L-Serine + Orthophosphate (R00582, EC 3.1.3.3). Catalysed by phosphoserine phosphatase: B0X70_03280, B0X70_16515.

Reaction sequence 2 (genes listed for only part of it)
1) Formaldehyde => Glycerone. Reaction R01440. No gene is listed for this step.
2) Glycerone => Glycerone phosphate. Reaction R01011. No gene is listed for this step.
3) Glycerone phosphate <=> D-Fructose 1,6-bisphosphate. D-Fructose 1,6-bisphosphate <=> Glycerone phosphate + D-Glyceraldehyde 3-phosphate (R01068, EC 4.1.2.13). Catalysed by fructose-bisphosphate aldolase, class II: B0X70_05125; fructose-bisphosphate aldolase, class I: B0X70_14180; fructose-bisphosphate aldolase / 2-amino-3,7-dideoxy-D-threo-hept-6-ulosonate synthase: B0X70_03095.
4) D-Fructose 1,6-bisphosphate => D-Fructose 6-phosphate. D-Fructose 1,6-bisphosphate + H2O <=> D-Fructose 6-phosphate + Orthophosphate (R00762, EC 3.1.3.11). Catalysed by fructose-1,6-bisphosphatase I: B0X70_22915.

Further reactions
Glycine => L-Serine. 5,10-Methylenetetrahydrofolate + Glycine + H2O <=> Tetrahydrofolate + L-Serine (R00945, EC 2.1.2.1). Catalysed by glycine hydroxymethyltransferase: B0X70_16960, glyA (B0X70_21310).
2-Phospho-D-glycerate <=> Phosphoenolpyruvate. 2-Phospho-D-glycerate <=> Phosphoenolpyruvate + H2O (R00658, EC 4.2.1.11). Catalysed by enolase 1/2/3: B0X70_04965.
Oxaloacetate => (S)-Malate. (S)-Malate + NAD+ <=> Oxaloacetate + NADH + H+ (R00342, EC 1.1.1.37). Catalysed by malate dehydrogenase: B0X70_22900.
Acetate <=> Acetyl phosphate. ATP + Acetate <=> ADP + Acetyl phosphate (R00315, EC 2.7.2.1). Catalysed by acetate kinase: B0X70_15870.
Acetyl phosphate <=> Acetyl-CoA. Acetyl-CoA + Orthophosphate <=> CoA + Acetyl phosphate (R00230, EC 2.3.1.8). Catalysed by phosphate acetyltransferase: B0X70_15875.
Acetate <=> Acetyl-CoA. ATP + Acetate + CoA <=> AMP + Diphosphate + Acetyl-CoA (R00235, EC 6.2.1.1). Catalysed by acetyl-CoA synthetase: B0X70_00340.
(2R)-3-Sulfolactate => 3-Sulfopyruvate. (2R)-3-Sulfolactate + NAD+ <=> 3-Sulfopyruvate + NADH + H+ (R07136, EC 1.1.1.37). Catalysed by malate dehydrogenase: B0X70_22900.
D-Fructose 6-phosphate => D-Fructose 1,6-bisphosphate. ATP + D-Fructose 6-phosphate <=> ADP + D-Fructose 1,6-bisphosphate (R00756, EC 2.7.1.11). Catalysed by 6-phosphofructokinase 1: B0X70_24215.
L-Serine => 5,10-Methylenetetrahydromethanopterin. L-Serine + 5,6,7,8-Tetrahydromethanopterin <=> 5,10-Methylenetetrahydromethanopterin + Glycine + H2O (R09099, EC 2.1.2.1). Catalysed by glycine hydroxymethyltransferase: B0X70_16960, glyA.
2-Phospho-D-glycerate <=> 3-Phospho-D-glycerate (R01518, EC 5.4.2.11). Catalysed by 2,3-bisphosphoglycerate-dependent phosphoglycerate mutase: gpmA (B0X70_07660); 2,3-bisphosphoglycerate-dependent phosphoglycerate mutase: B0X70_03320.
Formate => CO2. Formate + NAD+ <=> H+ + CO2 + NADH (R00519, EC 1.17.1.9). Catalysed by formate dehydrogenase major subunit: B0X70_24960, B0X70_24965; formate dehydrogenase iron-sulfur subunit: B0X70_04420, B0X70_24970; formate dehydrogenase subunit gamma: B0X70_04415, B0X70_24975.
Pyruvate => Phosphoenolpyruvate. ATP + Pyruvate + H2O <=> AMP + Phosphoenolpyruvate + Orthophosphate (R00199, EC 2.7.9.2). Catalysed by pyruvate, water dikinase: B0X70_13360.
S-(Hydroxymethyl)glutathione => S-Formylglutathione. S-(Hydroxymethyl)glutathione + NAD+ <=> S-Formylglutathione + NADH + H+ (R06983, EC 1.1.1.284). Catalysed by S-(hydroxymethyl)glutathione dehydrogenase / alcohol dehydrogenase: B0X70_02710.
S-Formylglutathione => Formate. S-Formylglutathione + H2O <=> Formate + Glutathione (R00527, EC 3.1.2.12). Catalysed by S-formylglutathione hydrolase: B0X70_02705.

Name of this pathway: Methane metabolism - Photorhabdus akhurstii
KEGG pathway pakh00680
Class: Metabolism > Energy metabolism

Modules complete in this genome
Serine biosynthesis, glycerate-3P => serine (M00020)
